One subsystem of Path2Models BMID000000141350, a genome-scale metabolic model of Serratia sp. AS12: 17 reactions and 32 genes.
The model assigns no subsystems; reactions are grouped by the KEGG pathway of their KEGG reaction, so a group may be only a fragment of its pathway. Arrows are two-way because the pipeline did not curate directions.

reaction | equation | compartment | EC | gene rule | PMID
O3-acetyl-L-serine:hydrogen-sulfide 2-amino-2-carboxyethyltransferase | acetate + L-cysteine zwitterion ⇌ O-acetyl-L-serine zwitterion + hydrogen sulfide | intracellular | 2.5.1.47, 2.5.1.49, 2.5.1.65, 4.2.99.8 | SerAS12_1018 or SerAS12_3639 or SerAS12_3648 or MetaCyc_GH4I_1058_MONOMER or MetaCyc_GH4I_1653_MONOMER or MetaCyc_GH4I_3721_MONOMER or MetaCyc_GH4I_3730_MONOMER | -
acetyl-CoA:L-serine O-acetyltransferase | CoA + O-acetyl-L-serine zwitterion ⇌ acetyl-CoA(4-) + L-serine | intracellular | 2.3.1.30 | SerAS12_2478 or SerAS12_4912 or MetaCyc_GH4I_2543_MONOMER or MetaCyc_GH4I_5022_MONOMER | -
O4-succinyl-L-homoserine:hydrogen sulfide S-(3-amino-3-carboxypropyl)transferase | O-succinyl-L-homoserinate(1-) + hydrogen sulfide ⇌ homocysteine zwitterion + succinate(2-) | intracellular | 2.5.1.-, 2.5.1.48, 4.2.99.9 | SerAS12_4883 | -
Taurine, 2-oxoglutarate:O2 oxidoreductase (sulfite-forming) | CO(2) + ammonioacetaldehyde + succinate(2-) + HSO(3)(-) ⇌ 2-oxoglutarate + taurine + dioxygen | intracellular | 1.14.11.17 | SerAS12_4663 or MetaCyc_GH4I_4766_MONOMER | -
alkanesulfonate, reduced-FMN:oxygen oxidoreductase | 2 H(+) + H2O + aldehyde + flavin mononucleotide + HSO(3)(-) ⇌ FMNH2 + dioxygen + an alkanesulfonate | intracellular | 1.14.14.5 | MetaCyc_GH4I_546_MONOMER or MetaCyc_GH4I_1762_MONOMER or MetaCyc_GH4I_3345_MONOMER | -
hydrogen-sulfide:NADP+ oxidoreductase | 3 H2O + 3 NADP(+) + hydrogen sulfide ⇌ 3 H(+) + 3 NADPH + HSO(3)(-) | intracellular | 1.8.1.2, 1.8.2.2 | SerAS12_0740 or SerAS12_0741 or MetaCyc_GH4I_771_MONOMER | -
adenosine 3',5'-bisphosphate,sulfite:oxidized-thioredoxin oxidoreductase (3'-phosphoadenosine-5'-phosphosulfate -forming) | H(+) + thioredoxin disulfide + adenosine 3',5'-bisphosphate + HSO(3)(-) ⇌ thioredoxin + 3'-phosphoadenosine-5'-phosphosulfate | intracellular | 1.8.4.8 | SerAS12_0742 or MetaCyc_GH4I_772_MONOMER | -
ATP:adenylylsulfate 3'-phosphotransferase | H(+) + 3'-phosphoadenosine-5'-phosphosulfate + ADP ⇌ adenosine 5'-phosphosulfate + ATP | intracellular | 2.7.1.25 | SerAS12_0747 or SerAS12_0394 or MetaCyc_GH4I_777_MONOMER | -
ATP:sulfate adenylyltransferase | H(+) + ATP + sulfate ⇌ diphosphate(3-) + adenosine 5'-phosphosulfate | intracellular | 2.7.7.4 | SerAS12_0745 or SerAS12_0746 or MetaCyc_GH4I_775_MONOMER or MetaCyc_GH4I_776_MONOMER | -
3'-Phospho-5'-adenylyl sulfate 3'-phosphohydrolase | H2O + 3'-phosphoadenosine-5'-phosphosulfate ⇌ adenosine 5'-phosphosulfate + phosphate | intracellular | 3.1.3.7 | SerAS12_0394 or SerAS12_0747 | -
ADP:sulfate adenylyltransferase | H(+) + sulfate + ADP ⇌ adenosine 5'-phosphosulfate + phosphate | intracellular | 2.7.7.5 | SerAS12_0745 or SerAS12_0746 | -
Adenylylsulfate sulfohydrolase | H2O + adenosine 5'-phosphosulfate ⇌ 2 H(+) + AMP + sulfate | intracellular | 3.6.2.1 | SerAS12_0745 or SerAS12_0746 | -
Hydrogen-sulfide:ferredoxin oxidoreductase | 8 H(+) + 3 reduced ferredoxin + HSO(3)(-) ⇌ 3 oxidized ferredoxin + 3 H2O + hydrogen sulfide | intracellular | 1.8.7.1 | SerAS12_0740 or SerAS12_0741 | -
hydrogen-sulfide:acceptor oxidoreductase | 3 H2O + hydrogen sulfide + an oxidized electron acceptor ⇌ 6 H(+) + AH2 + HSO(3)(-) | intracellular | 1.8.99.1 | SerAS12_0740 or SerAS12_0741 | -
thiosulfate:cyanide sulfurtranserase | H(+) + hydrogen cyanide + trioxidosulfanidosulfate(1-) ⇌ H(+) + isothiocyanic acid + HSO(3)(-) | intracellular | 2.8.1.1 | MetaCyc_GH4I_4831_MONOMER | -
Thiosulfate:dithioerythritol sulfurtransferase | H(+) + cis-1,2-dithiane-4,5-diol + HSO(3)(-) + hydrogen sulfide ⇌ trioxidosulfanidosulfate(1-) + dithioerythritol | intracellular | 2.8.1.5 | MetaCyc_GH4I_1533_MONOMER | -
Succinyl-CoA:L-homoserine O-succinyltransferase | CoA + O-succinyl-L-homoserinate(1-) ⇌ L-homoserine zwitterion + succinyl-CoA(5-) | intracellular | 2.3.1.46 | SerAS12_4602 | -

Subsystem: Sulfur metabolism